Organism: Chondrus crispus

Inferred computationally, by protein orthology, from the curated rice pathway; names of forms and residue numbers follow that pathway's proteins.

Steps, following the curated links (steps without a link are placed after those that make their inputs):

Step 1: 2-ketoadipate + lipoamide ---> S-glutaryldihydroliopamide + CO2
2-OA + LIPAM => S-glutaryldihydrolipoamide + CO2
Location: mitochondrial matrix
Catalysed by: CHC_T00008312001, oxoglutarate dehydrogenase (succinyl-transferring) activity (EC 1.2.4.2)
Where:
  2-OA = 2-oxoadipate(2-)
  LIPAM = lipoamide
  S-glutaryldihydrolipoamide = S(8)-glutaryldihydrolipoamide
Next: step 2

Step 2: S-glutaryldihydrolipoamide + succinyl-CoA ----> Glutaryl-CoA + S-succinyldihydrolipoamide
S-glutaryldihydrolipoamide + SUCC-CoA => S-succinyldihydrolipoamide + GL-CoA
Location: mitochondrial matrix
Catalysed by: CHC_T00010023001, dihydrolipoyllysine-residue succinyltransferase activity (EC 2.3.1.61)
Where:
  SUCC-CoA = succinyl-CoA(5-)
  S-succinyldihydrolipoamide = S(8)-succinyldihydrolipoamide
  GL-CoA = glutaryl-CoA(5-)

Step 3: Saccharopine ---> 2-aminoadipate-6-semialdehyde
H2O + SACN [plastid] + NAD+ [plastid stroma] => 2-aminoadipate-6-semialdehyde [plastid] + L-Glu [plastid stroma] + NADH [plastid stroma]
Catalysed by: CHC_T00003850001 [plastid], saccharopine dehydrogenase (NAD+, L-glutamate-forming) activity (EC 1.5.1.9)
Where:
  SACN = L-saccharopinate(1-)
  2-aminoadipate-6-semialdehyde = allysine
  L-Glu = L-glutamate(1-)

Participating genes (3): CHC_T00003850001, CHC_T00008312001, CHC_T00010023001

Pathway: Lysine degradation II
Plant Reactome R-CCR-1119365

Parent pathway: Amino acid catabolism